Organism: Nanchangia anserum C64, genome GCF_015240065.1 (Actinomycetota); 6 of 12 orthologous groups of one pathway present.

- MenF, Isochorismate synthase (COG1169; EC 5.4.4.2): H8R18_RS07390 (WP_191071401.1, 414 aa)
- MenD, 2-succinyl-5-enolpyruvyl-6-hydroxy-3-cyclohexene-1-carboxylate synthase (COG1165; EC 2.2.1.9): H8R18_RS07380 (WP_191071399.1, 553 aa)
- MenH, 2-succinyl-6-hydroxy-2,4-cyclohexadiene-1-carboxylate synthase (COG0596; EC 4.2.99.20): H8R18_RS02655 (WP_191072039.1, 276 aa), H8R18_RS07000 (WP_191071341.1, 265 aa), H8R18_RS07165 (WP_191071366.1, 601 aa), H8R18_RS07845 (WP_191071480.1, 261 aa), H8R18_RS08655 (WP_191071619.1, 311 aa)
- MenE/FadK, O-succinylbenzoic acid-CoA ligase (COG0318; EC 6.2.1.26): H8R18_RS01015 (WP_194189315.1, 278 aa), H8R18_RS07355 (WP_194189220.1, 254 aa), H8R18_RS07360 (WP_194189221.1, 217 aa), H8R18_RS09445 (WP_265087420.1, 219 aa)
- MenA, 1,4-dihydroxy-2-naphthoate polyprenyltransferase (COG1575; EC 2.5.1.74): H8R18_RS07350 (WP_191071395.1, 291 aa)
- MtnN, Futalosine hydrolase (COG0775; EC 3.2.2.26): H8R18_RS09440 (WP_265087419.1, 281 aa)
Not found in this genome: MenC (COG1441), MenB (COG0447), FadM (COG0824), MqnA (COG1427), Add (COG1816), MqnD (COG2107)

Pathway or system: Menaquinone biosynthesis.
